Receptor: NTSR1
Organism: Callithrix jacchus

Ligands in cell-cell communication lists:
1. NTS: listed by ConnectomeDB2025; inferred from the human pair; PMID 10930533, 11559354, 11801734, 11811984, 1331689, 16087676, 1694443